Dusp22
Organism: Mus musculus (translated from human by orthology)
Identifier: Q99N11
Protein name: Dual specificity protein phosphatase 22

Regulation collected from pathway and interaction resources:
Map2k4 (Dual specificity mitogen-activated protein kinase kinase 4) acts on Dusp22 [HPRD, PhosphoPoint; PMID 11346645]
Map2k7 (Dual specificity mitogen-activated protein kinase kinase 7) acts on Dusp22 [HPRD, PhosphoPoint; PMID 12138158]
Mapk14 (Mitogen-activated protein kinase 14) acts on Dusp22 [HPRD, PhosphoPoint; PMID 11346645]
Mapk8 acts on Dusp22 [HPRD, PhosphoPoint; PMID 12138158]
Foxp3 (Forkhead box protein P3) regulates transcription of Dusp22 [HTRIdb; PMID 20554955]